One subsystem of Gut microbiome atlas model msp_1261, a genome-scale metabolic model of unclassified Clostridiales 2 (metagenomic species pangenome msp_1261): 40 reactions.
The model file names no subsystems; reactions are grouped by the subsystem or pathway that their identifiers have in BiGG, VMH, KEGG or MetaCyc, so a group may be only a fragment of its pathway.

1. Acetyl-CoA:carbon-dioxide ligase (ADP-forming), EC 6.4.1.2
   ATP + Acetyl-CoA + H2CO3 <=> ADP + Phosphate + H+ + Malonyl-CoA  (cytosol)

2. malonyl-ACP:[acyl-carrier-protein] transferase, EC 2.3.1.0, 2.3.1.39, 2.3.1.85, 2.3.1.86
   Malonyl-CoA + ACP <=> CoA + Malonyl-acyl-carrierprotein-  (cytosol)

3. Octanoyl-[acyl-carrier protein]:malonyl-[acyl-carrier-protein], EC 2.3.1.41, 2.3.1.85, 2.3.1.86, 2.3.1.179, 2.3.1.180
   H+ + Octanoyl-ACP + Malonyl-acyl-carrierprotein- => CO2 + 3-oxodecanoyl-acp + ACP  (cytosol)

4. (3R)-3-Hydroxydecanoyl-[acyl-carrier-protein]:NADP+ oxidoreductase, EC 1.1.1.100, 2.3.1.85, 2.3.1.86
   NADPH + H+ + 3-oxodecanoyl-acp => NADP + (R)-3-Hydroxydecanoyl-[acyl-carrier protein]  (cytosol)

5. Tetradecanoyl-[acyl-carrier protein]:malonyl-[acyl-carrier-protein], EC 2.3.1.41, 2.3.1.85, 2.3.1.86, 2.3.1.179, 2.3.1.180
   H+ + Myristoyl-ACP + Malonyl-acyl-carrierprotein- => CO2 + 3-oxohexadecanoyl-acp + ACP  (cytosol)

6. (3R)-3-Hydroxypalmitoyl-[acyl-carrier-protein]:NADP+ oxidoreductase, EC 1.1.1.100, 2.3.1.85, 2.3.1.86
   NADPH + H+ + 3-oxohexadecanoyl-acp => NADP + R-3-hydroxypalmitoyl-acyl-carrierprotein-  (cytosol)

7. dodecanoyl-[acyl-carrier-protein]:malonyl-[acyl-carrier-protein], EC 2.3.1.41, 2.3.1.85, 2.3.1.86, 2.3.1.179, 2.3.1.180
   H+ + Dodecanoyl-ACP + Malonyl-acyl-carrierprotein- => CO2 + 3-oxotetradecanoyl-acp + ACP  (cytosol)

8. (3R)-3-Hydroxytetradecanoyl-[acyl-carrier-protein]:NADP+, EC 1.1.1.100, 2.3.1.85, 2.3.1.86
   NADPH + H+ + 3-oxotetradecanoyl-acp => NADP + HMA  (cytosol)

9. butyryl-[acyl-carrier protein]:malonyl-[acyl-carrier-protein], EC 2.3.1.41, 2.3.1.85, 2.3.1.86, 2.3.1.179, 2.3.1.180
   H+ + Butyryl-ACP + Malonyl-acyl-carrierprotein- => CO2 + 3-Oxohexanoyl-[acp] + ACP  (cytosol)

10. (3R)-3-Hydroxyhexanoyl-[acyl-carrier-protein]:NADP+ oxidoreductase, EC 1.1.1.100, 2.3.1.85, 2.3.1.86
   NADPH + H+ + 3-Oxohexanoyl-[acp] => NADP + D-3-Hydroxyhexanoyl-[acp]  (cytosol)

11. Acyl-[acyl-carrier-protein]:malonyl-[acyl-carrier-protein], EC 2.3.1.41, 2.3.1.85, 2.3.1.86, 2.3.1.179, 2.3.1.180
   H+ + Malonyl-acyl-carrierprotein- + Acetyl-ACP => CO2 + Acetoacetyl-ACP + ACP  (cytosol)

12. (3R)-3-Hydroxybutanoyl-[acyl-carrier protein]:NADP+ oxidoreductase, EC 1.1.1.100, 2.3.1.85, 2.3.1.86
   NADP + (R)-3-Hydroxybutanoyl-[acyl-carrier protein] <=> NADPH + H+ + Acetoacetyl-ACP  (cytosol)

13. Decanoyl-[acyl-carrier protein]:malonyl-[acyl-carrier-protein], EC 2.3.1.41, 2.3.1.85, 2.3.1.86, 2.3.1.179, 2.3.1.180
   H+ + Decanoyl-ACP + Malonyl-acyl-carrierprotein- => CO2 + 3-oxododecanoyl-acp + ACP  (cytosol)

14. (3R)-3-Hydroxydodecanoyl-[acyl-carrier-protein]:NADP+ oxidoreductase, EC 1.1.1.100, 2.3.1.85, 2.3.1.86
   NADPH + H+ + 3-oxododecanoyl-acp => NADP + D-3-Hydroxydodecanoyl-[acp]  (cytosol)

15. hexanoyl-[acyl-carrier protein]:malonyl-[acyl-carrier-protein], EC 2.3.1.41, 2.3.1.85, 2.3.1.86, 2.3.1.179, 2.3.1.180
   H+ + Hexanoyl-ACP + Malonyl-acyl-carrierprotein- => CO2 + 3-oxooctanoyl-acp + ACP  (cytosol)

16. (3R)-3-Hydroxyoctanoyl-[acyl-carrier-protein]:NADP+ oxidoreductase, EC 1.1.1.100, 2.3.1.85, 2.3.1.86
   NADPH + H+ + 3-oxooctanoyl-acp => NADP + (R)-3-Hydroxyoctanoyl-[acyl-carrier protein]  (cytosol)

17. Butyryl-[acyl-carrier protein]:malonyl-CoA, EC 1.3.1.9, 2.3.1.86
   NADH + H+ + But-2-enoyl-[acyl-carrier protein] => NAD + Butyryl-ACP  (cytosol)

18. Tetradecanoyl-[acyl-carrier protein]:malonyl-CoA, EC 1.3.1.9, 2.3.1.86
   NADH + H+ + (2E)-Tetradecenoyl-[acp] => NAD + Myristoyl-ACP  (cytosol)

19. fatty-acyl-ACP hydrolase, EC 3.1.2.14
   H2O + Myristoyl-ACP => H+ + Myristic acid + ACP  (cytosol)

20. Dodecanoyl-[acyl-carrier protein]:malonyl-CoA, EC 1.3.1.9, 2.3.1.86
   NADH + H+ + (2E)-Dodecenoyl-[acp] => NAD + Dodecanoyl-ACP  (cytosol)

21. Dodecanoyl-[acyl-carrier-protein] hydrolase, EC 3.1.2.21, 3.1.2.14
   H2O + Dodecanoyl-ACP => H+ + ddca + ACP  (cytosol)

22. Octanoyl-[acyl-carrier protein]:malonyl-CoA, EC 1.3.1.9, 2.3.1.86
   NADH + H+ + (2E)-Octenoyl-[acp] => NAD + Octanoyl-ACP  (cytosol)

23. fatty-acyl-ACP hydrolase, EC 3.1.2.14, 3.1.2.-
   H2O + Octanoyl-ACP => H+ + octanoate + ACP  (cytosol)

24. Hexanoyl-[acyl-carrier protein]:malonyl-CoA, EC 1.3.1.9, 2.3.1.86
   NADH + H+ + (2E)-Hexenoyl-[acp] => NAD + Hexanoyl-ACP  (cytosol)

25. Decanoyl-[acyl-carrier protein]:malonyl-CoA, EC 1.3.1.9, 2.3.1.86
   NADH + H+ + (2E)-Decenoyl-[acp] => NAD + Decanoyl-ACP  (cytosol)

26. fatty-acyl-ACP hydrolase, EC 3.1.2.14, 3.1.2.-
   H2O + Decanoyl-ACP => H+ + Decanoate + ACP  (cytosol)

27. Hexadecanoyl-[acyl-carrier protein]:malonyl-CoA, EC 1.3.1.9, 2.3.1.86
   NADH + H+ + (2E)-Hexadecenoyl-[acp] => NAD + hexadecanoyl-acp  (cytosol)

28. Oleoyl-[acyl-carrier-protein] hydrolase, EC 2.3.1.85, 3.1.2.14
   H2O + hexadecanoyl-acp => H+ + Palmitate + ACP  (cytosol)

29. Palmitate:CoA ligase (AMP-forming), EC 6.2.1.3
   ATP + CoA + H+ + Palmitate => PPi + AMP + Palmitoyl-CoA  (cytosol)

30. Tetradecanoyl-[acyl-carrier protein]:malonyl-CoA, EC 1.3.1.10, 2.3.1.85
   NADPH + H+ + (2E)-Tetradecenoyl-[acp] => NADP + Myristoyl-ACP  (cytosol)

31. Octanoyl-[acyl-carrier protein]:malonyl-CoA, EC 1.3.1.10, 2.3.1.85
   NADPH + H+ + (2E)-Octenoyl-[acp] => NADP + Octanoyl-ACP  (cytosol)

32. Butyryl-[acyl-carrier protein]:malonyl-CoA, EC 1.3.1.10
   NADPH + H+ + But-2-enoyl-[acyl-carrier protein] => NADP + Butyryl-ACP  (cytosol)

33. Hexadecanoyl-[acyl-carrier protein:malonyl-CoA, EC 1.3.1.10, 2.3.1.85
   NADPH + H+ + (2E)-Hexadecenoyl-[acp] => NADP + hexadecanoyl-acp  (cytosol)

34. Dodecanoyl-[acyl-carrier protein]: malonyl-CoA, EC 1.3.1.10, 2.3.1.85
   NADPH + H+ + (2E)-Dodecenoyl-[acp] => NADP + Dodecanoyl-ACP  (cytosol)

35. Decanoyl-[acyl-carrier protein]:malonyl-CoA, EC 1.3.1.10, 2.3.1.85
   NADPH + H+ + (2E)-Decenoyl-[acp] => NADP + Decanoyl-ACP  (cytosol)

36. Hexanoyl-[acyl-carrier protein]:oxoacyl- and enoyl-reducing and, EC 1.3.1.10, 2.3.1.85
   NADPH + H+ + (2E)-Hexenoyl-[acp] => NADP + Hexanoyl-ACP  (cytosol)

37. Oleoyl-[acyl-carrier-protein] hydrolase, EC 3.1.2.14
   H2O + Octadecenoyl-ACP => H+ + Oleate + ACP  (cytosol)

38. 3oxoacyl-acp reductase (c18:0), EC 1.1.1.100
   NADPH + H+ + 3-Oxostearoyl-[acp] => NADP + 3-Hydroxystearoyl-[acp]  (cytosol)

39. rxn07579, EC 1.3.1.-
   NADH + H+ + (2E)-Octadecenoyl-[acp] => NAD + Stearoyl-[acyl-carrier protein]  (cytosol)

40. fatty-acyl-ACP hydrolase, EC 3.1.2.14
   H2O + Octadecanoyl-ACP => H+ + ocdca + ACP  (cytosol)

Subsystem: Fatty acid biosynthesis